Pyridoxal 5'-phosphate salvage in Camphora micrantha

Class: Cofactor metabolism. Proteins placed by automatic annotation (unreviewed entries).

Sub-pathway: pyridoxal 5'-phosphate from pyridoxamine 5'-phosphate
Step 1 of 1: NAD(P)H-hydrate epimerase (EC 5.1.99.6). Genes: CKAN_02169100 (A0A3S3MYM9)
  (6R)-NADHX = (6S)-NADHX [RHEA:32215]
  (6R)-NADPHX = (6S)-NADPHX [RHEA:32227]
Step 1 of 1: NAD(P)H-hydrate epimerase (EC 5.1.99.6). Genes: CKAN_01904700 (A0A443PGV3)
  (6R)-NADPHX = (6S)-NADPHX [RHEA:32227]
  (6R)-NADHX = (6S)-NADHX [RHEA:32215]

Not placed at a step:
Other members. Genes: CKAN_01657800 (A0A443PA23)
